Organism: Fastidiosipila sanguinis CCUG 47711, genome GCF_002998295.1 (Clostridia); 7 of 8 orthologous groups of one pathway present.

- NtpA, Archaeal/vacuolar-type H+-ATPase catalytic subunit A/Vma1 (COG1155; EC 7.1.2.2): C5Q98_RS01065 (WP_106011895.1, 618 aa)
- NtpB, Archaeal/vacuolar-type H+-ATPase subunit B/Vma2 (COG1156; EC 7.1.2.2): C5Q98_RS01070 (WP_106011896.1, 474 aa)
- NtpI, Archaeal/vacuolar-type H+-ATPase subunit I/STV1 (COG1269; EC 7.1.2.2): C5Q98_RS01040 (WP_106011890.1, 748 aa)
- NtpE, Archaeal/vacuolar-type H+-ATPase subunit E/Vma4 (COG1390; EC 7.1.2.2): C5Q98_RS01050 (WP_106011892.1, 198 aa)
- NtpD, Archaeal/vacuolar-type H+-ATPase subunit D/Vma8 (COG1394; EC 7.1.2.2): C5Q98_RS01075 (WP_106011897.1, 232 aa)
- NtpF, Archaeal/vacuolar-type H+-ATPase subunit F/Vma7 (COG1436; EC 7.1.2.2): C5Q98_RS01060 (WP_106011894.1, 130 aa)
- NtpC, Archaeal/vacuolar-type H+-ATPase subunit C/Vma6 (COG1527; EC 7.1.2.2): C5Q98_RS01055 (WP_106011893.1, 390 aa)
Not found in this genome: NtpH (COG2811)

Pathway or system: A/V-type ATP synthase.
